One subsystem of AGORA2 Enterococcus faecalis ERR1203928, a genome-scale metabolic model of Enterococcus faecalis ERR1203928, version 2.01: 4 reactions and 4 genes.

- L-cysteinylglycine + Water -> L-cysteine + Glycine in the cytosol. Alanyl Aminopeptidase (Cys-Gly) (EC 3.4.11.1, 3.4.11.2, 3.4.11.23, 3.4.13.-, 3.4.13.18), encoded by ERR1203928.contigs.RAST.CDS.1677 or ERR1203928.contigs.RAST.CDS.197. Rhea 28786; KEGG R00899; MetaNetX MNXR95828.
- ATP + L-cysteine + L-glutamate -> ADP + gamma-L-Glutamyl-L-cysteine + proton + hydrogenphosphate in the cytosol. Gamma-Glutamylcysteine Synthetase (EC 6.3.2.2), encoded by ERR1203928.contigs.RAST.CDS.1152. Rhea 13288; KEGG R00894; MetaNetX MNXR100074.
- ATP + gamma-L-Glutamyl-L-cysteine + Glycine -> ADP + Reduced glutathione + proton + hydrogenphosphate in the cytosol. Glutathione Synthetase (EC 6.3.2.3), encoded by ERR1203928.contigs.RAST.CDS.1152. Rhea 13560; KEGG R00497; MetaNetX MNXR100450.
- 2 Reduced glutathione + Nicotinamide adenine dinucleotide phosphate <-> Oxidized glutathione + proton + Nicotinamide adenine dinucleotide phosphate - reduced in the cytosol. glutathione disulfide reductase (EC 1.8.1.7), encoded by ERR1203928.contigs.RAST.CDS.154. MetaNetX MNXR2826.

Genes: ERR1203928.contigs.RAST.CDS.1677, ERR1203928.contigs.RAST.CDS.197, ERR1203928.contigs.RAST.CDS.1152, ERR1203928.contigs.RAST.CDS.154

Subsystem: Glutathione metabolism